A KEGG organism pathway
Organism: Selenomonas sp. oral taxon 920 (Prokaryotes > Bacteria > other Bacillota > Selenomonas)
Derived from the reference map by orthology, which does not show that the pathway is active here.

[Interactions and regulation (reference wiring, genes placed by orthology)]
* BCS37_01025 [ptsI] activates BCS37_01030 [ptsH] by phosphorylation.
* BCS37_01030 [ptsH] activates BCS37_00020 [malX], BCS37_03630 [scrA], BCS37_07490 [mtlA], the complex of BCS37_08260 [srlE]/BCS37_11140 [srlE] + BCS37_03625 [srlB] group (BCS37_03625 [srlB], BCS37_08250 [srlB], BCS37_09735 [srlB], BCS37_11150 [srlB]) + srlA/BCS37_08255 [srlA], the complex of BCS37_08915 [ulaA] + BCS37_08930 [ulaC] + BCS37_08920 [ulaB] and BCS37_01960 [ptsG] by phosphorylation.
* BCS37_01960 [ptsG] is linked to D-Glucose 6-phosphate (relation type not given).
* BCS37_00020 [malX] is linked to Maltose 6'-phosphate/D-Glucose 6-phosphate (relation type not given).
* BCS37_03630 [scrA] is linked to Sucrose 6-phosphate (relation type not given).
* The complex of BCS37_08260 [srlE]/BCS37_11140 [srlE] + BCS37_03625 [srlB] group + srlA/BCS37_08255 [srlA] is linked to Sorbitol 6-phosphate (relation type not given).
* BCS37_07490 [mtlA] is linked to D-Mannitol 1-phosphate (relation type not given).
* The complex of BCS37_08915 [ulaA] + BCS37_08930 [ulaC] + BCS37_08920 [ulaB] is linked to L-Ascorbate 6-phosphate (relation type not given).
* BCS37_01030 [ptsH] activates BCS37_03325 [fruA]/BCS37_10155 [fruA] by phosphorylation.
* BCS37_10150 [fruK] is linked to beta-D-Fructose 1,6-bisphosphate (relation type not given).
* Maltose/D-Glucose is linked to BCS37_00020 [malX] (relation type not given).
* D-Glucose/D-Glucoside is linked to BCS37_01960 [ptsG] (relation type not given).
* Sucrose is linked to BCS37_03630 [scrA] (relation type not given).
* D-Sorbitol is linked to the complex of BCS37_08260 [srlE]/BCS37_11140 [srlE] + BCS37_03625 [srlB] group + srlA/BCS37_08255 [srlA] (relation type not given).
* Mannitol is linked to BCS37_07490 [mtlA] (relation type not given).
* Ascorbate is linked to the complex of BCS37_08915 [ulaA] + BCS37_08930 [ulaC] + BCS37_08920 [ulaB] (relation type not given).

[Genes]
* BCS37_01025: phosphoenolpyruvate--protein phosphotransferase [K08483; EC 2.7.3.9]
* BCS37_01030: phosphocarrier protein HPr [K02784]
* BCS37_01960: PTS glucose transporter subunit IIA [K20118; EC 2.7.1.199]
* BCS37_00020: PTS glucose transporter subunit IIB [K02791; EC 2.7.1.199, 2.7.1.208]
* BCS37_03630: protein-N(pi)-phosphohistidine--sugar phosphotransferase [K02810; EC 2.7.1.211]
* BCS37_09430: protein-N(pi)-phosphohistidine--sugar phosphotransferase [K02750; EC 2.7.1.208, 2.7.1.-]
* BCS37_07490: PTS mannitol transporter subunit IICBA [K02800; EC 2.7.1.197]
* BCS37_03625: N(pi)-phosphohistidine--sugar phosphotransferase [K02781; EC 2.7.1.198]
* BCS37_08250: PTS sorbitol transporter subunit IIA [K02781; EC 2.7.1.198]
* BCS37_09735: protein-N(pi)-phosphohistidine--sugar phosphotransferase [K02781; EC 2.7.1.198]
* BCS37_11150: PTS sorbitol transporter subunit IIA [K02781; EC 2.7.1.198]
* BCS37_08260: PTS sorbitol transporter subunit IIB [K02782; EC 2.7.1.198]
* BCS37_11140: PTS sorbitol transporter subunit IIB [K02782; EC 2.7.1.198]
* BCS37_08255: PTS sorbitol transporter subunit IIC [K02783]
* srlA (BCS37_11135): PTS glucitol/sorbitol transporter subunit IIC [K02783]
* BCS37_08930: PTS maltose transporter subunit IIBC [K02821; EC 2.7.1.194]
* BCS37_08920: PTS maltose transporter subunit IIABC [K02822; EC 2.7.1.194]
* BCS37_08915: PTS ascorbate transporter subunit IIC [K03475]
* BCS37_03325: PTS fructose transporter subunit IIC [K02770; EC 2.7.1.202]
* BCS37_10155: PTS fructose transporter subunit IIC [K02770; EC 2.7.1.202]
* BCS37_10150: 1-phosphofructokinase [K00882; EC 2.7.1.56]

The pathway described above: Phosphotransferase system (PTS) - Selenomonas sp. oral taxon 920
KEGG pathway selt02060
Class: Environmental Information Processing > Membrane transport
